Organism: Tarenaya hassleriana
Source: MapMan bin assignment (PLAZA 5.0)

Genes assigned to this bin (2):
- THA.LOC104803875
- THA.LOC104820196

MapMan bin: Protein biosynthesis > organelle machinery > mitochondrial ribosome > large ribosomal subunit proteome > component mtRPL28
Identifier: 17.7.1.1.25
Parent bin: Protein biosynthesis > organelle machinery > mitochondrial ribosome > large ribosomal subunit proteome
